Purine metabolism in Candidatus Ornithobacterium hominis
Subsystem of 2127028.3 (emmamglass/ProbioticsAndWomensHealth), a genome-scale metabolic model of Candidatus Ornithobacterium hominis. It holds 71 reactions and 61 genes.
The model file names no subsystems; reactions are grouped by the subsystem or pathway that their identifiers have in BiGG, VMH, KEGG or MetaCyc, so a group may be only a fragment of its pathway.
Gene identifiers with a prefix, such as orh:Ornrh_1617, appear to be sequence matches in KEGG and can belong to other species.

- H2O + AMP => Adenosine + Phosphate in the cytosol. 5'-Nucleotidase (EC 3.1.3.5), encoded by orh:Ornrh_1617 or balt:CFN77_04650 or ori:Q785_02475 or csh:Closa_3590 or vma:VAB18032_03575 or orh:Ornrh_1489.
- ATP + Adenosine => ADP + AMP + H+ in the cytosol. ADENOSINE-KINASE-RXN (EC 2.7.1.20, 2.7.1.74), encoded by orh:Ornrh_1920.
- Phosphate + Adenosine <=> Adenine + Ribose 1-phosphate in the cytosol. Purine Nucleoside Phosphorylase (EC 2.4.2.1), encoded by orh:Ornrh_2290.
- Adenine + PRPP => PPi + AMP + H+ in the cytosol. ADENPRIBOSYLTRAN-RXN (EC 2.4.2.7, 2.4.2.8), encoded by orh:Ornrh_1429 or orh:Ornrh_0203 or syf:Synpcc7942_2454.
- H2O + AMP <=> alpha-D-Ribose 5-phosphate + Adenine in the cytosol. Amp Phosphoribohydrolase (EC 3.2.2.4), encoded by gap:GAPWK_2506.
- Adenine + deoxyribose-1-phosphate => Phosphate + Deoxyadenosine in the cytosol. Deoxyadenosine:orthophosphate ribosyltransferase (EC 2.4.2.1), encoded by orh:Ornrh_2290.
- ATP + Deoxyadenosine <=> ADP + H+ + dAMP in the cytosol. ATP:deoxyadenosine 5'-phosphotransferase (EC 2.7.1.76), encoded by orh:Ornrh_1920.
- dAMP + H2O => Deoxyadenosine + Phosphate in the cytosol. 2'-Deoxyadenosine 5'-monophosphate phosphohydrolase (EC 3.1.3.5), encoded by orh:Ornrh_1617 or balt:CFN77_04650 or ori:Q785_02475 or csh:Closa_3590 or vma:VAB18032_03575 or orh:Ornrh_1489.
- ATP + H+ + dAMP <=> ADP + dADP in the cytosol. Atp:Damp Phosphotransferase (EC 2.7.4.11, 2.7.4.3), encoded by orh:Ornrh_0204.
- dADP + Phosphoenolpyruvate + H+ <=> dATP + Pyruvate in the cytosol. dATP:pyruvate 2-O-phosphotransferase (EC 2.7.1.40), encoded by chrz:CO230_10590 or orh:Ornrh_1270.
- GDP + Phosphoenolpyruvate + H+ <=> Pyruvate + GTP in the cytosol. GTP:pyruvate 2-O-phosphotransferase (EC 2.7.1.40), encoded by chrz:CO230_10590 or orh:Ornrh_1270.
- Phosphoenolpyruvate + H+ + dGDP <=> dGTP + Pyruvate in the cytosol. dATP:pyruvate O2-phosphotransferase (EC 2.7.1.40), encoded by chrz:CO230_10590 or orh:Ornrh_1270.
- H2O + dGTP <=> Triphosphate + Deoxyguanosine + H+ in the cytosol. dGTP triphosphohydrolase (EC 3.1.5.1), encoded by orh:Ornrh_1924.
- ATP + dGDP <=> ADP + dGTP in the cytosol. Dgdp Phosphotransferase (EC 2.7.4.6), encoded by orh:Ornrh_2071.
- H2O + dGTP => PPi + 2 H+ + dGMP in the cytosol. 2'-Deoxyguanosine 5'-triphosphate diphosphohydrolase (EC 3.6.1.-, 3.6.1.19), encoded by fbe:FF125_06395 or wvi:Weevi_1587.
- dGMP + H2O => Deoxyguanosine + Phosphate in the cytosol. 2'-Deoxyguanosine 5'-monophosphate phosphohydrolase (EC 3.1.3.5), encoded by orh:Ornrh_1617 or balt:CFN77_04650 or ori:Q785_02475 or csh:Closa_3590 or vma:VAB18032_03575 or orh:Ornrh_1489.
- ATP + H+ + dGMP <=> dGDP + ADP in the cytosol. Dgmp Phosphotransferase (EC 2.7.4.12, 2.7.4.8), encoded by orh:Ornrh_1764.
- GDP + trdrd <=> H2O + dGDP + trdox in the cytosol. 2'-Deoxyguanosine 5'-diphosphate:oxidized-thioredoxin (EC 1.17.4.1), encoded by orh:Ornrh_1387 or orh:Ornrh_1389.
- ADP + trdrd <=> H2O + dADP + trdox in the cytosol. 2'-Deoxyadenosine 5'-diphosphate:oxidized-thioredoxin (EC 1.17.4.1), encoded by orh:Ornrh_1387 or orh:Ornrh_1389.
- ATP + dADP <=> ADP + dATP in the cytosol. Dadp Phosphotransferase (EC 2.7.4.6), encoded by orh:Ornrh_2071.
- HYXN + Ribose 1-phosphate => Phosphate + Inosine in the cytosol. Inosine:Phosphate Alpha-D-Ribosyltransferase (EC 2.4.2.1, 2.4.2.15), encoded by orh:Ornrh_2290.
- IMP + H2O <=> Inosine + Phosphate in the cytosol. 5'-AMP nucleotidase (EC 3.1.3.5, 3.1.3.99), encoded by orh:Ornrh_1617 or balt:CFN77_04650 or ori:Q785_02475 or csh:Closa_3590 or vma:VAB18032_03575 or orh:Ornrh_1489.
- XAN + Ribose 1-phosphate => Phosphate + Xanthosine in the cytosol. Xanthosine:Orthophosphate Ribosyltransferase (EC 2.4.2.-, 2.4.2.1), encoded by orh:Ornrh_2290.
- Guanine + Ribose 1-phosphate => Phosphate + Guanosine in the cytosol. Purine Nucleoside Phosphorylase (EC 2.4.2.1, 2.4.2.15), encoded by orh:Ornrh_2290.
- GMP + H2O <=> Guanosine + Phosphate in the cytosol. 5'-AMP nucleotidase (EC 3.1.3.5), encoded by orh:Ornrh_1617 or balt:CFN77_04650 or ori:Q785_02475 or csh:Closa_3590 or vma:VAB18032_03575 or orh:Ornrh_1489.
- 5'-Phosphoribosyl-4-carboxy-5-aminoimidazole => 5-phosphoribosyl-5-carboxyaminoimidazole + H+ in the cytosol. 5-carboxyamino-1-(5-phospho-D-ribosyl)imidazole carboxymutase (EC 5.4.99.18), encoded by orh:Ornrh_1880.
- APS + PPi => Sulfate + ATP in the cytosol. Sulfate Adenylyltransferase (EC 2.7.7.4), encoded by rpd:RPD_1153 or hoe:IMCC20628_04704 or orh:Ornrh_1889 or aar:Acear_2132 or fer:FNB15_04195 or azc:AZC_0928 or bsym:CIT39_26695 or orh:Ornrh_1888.
- ATP + APS <=> 3-phosphoadenylylsulfate + ADP + H+ in the cytosol. Adenylylsulfate Kinase (EC 2.7.1.25), encoded by rpd:RPD_1153 or hoe:IMCC20628_04704 or aar:Acear_2132 or fer:FNB15_04195 or azc:AZC_0928 or bsym:CIT39_26695 or orh:Ornrh_1887.
- ATP => cAMP + PPi + H+ in the cytosol. Adenylate Cyclase, Nucleus (EC 4.6.1.1), encoded by oxy:HCG48_24790 or ter:Tery_3412 or lep:Lepto7376_4199.
- H2O + cAMP => AMP + H+ in the cytosol. Adenosine 3',5'-Phosphate 5'-Nucleotidohydrolase, Nucleus (EC 3.1.4.17, 3.1.4.53), encoded by ncl:C5F47_07330 or ccoh:SAMEA4530647_0482.
- GTP => cGMP + PPi + H+ in the cytosol. Guanylate Cyclase, Nucleus (EC 4.6.1.1, 4.6.1.2), encoded by oxy:HCG48_24790 or ter:Tery_3412 or lep:Lepto7376_4199.
- Guanine + PRPP => PPi + H+ + GMP in the cytosol. Diphosphate 5-Phospho-Alpha-D-Ribosyltransferase (EC 2.4.2.22, 2.4.2.7, 2.4.2.8), encoded by orh:Ornrh_1429 or orh:Ornrh_0203 or syf:Synpcc7942_2454.
- ATP + H+ + GMP <=> ADP + GDP in the cytosol. Guanylate Kinase (EC 2.7.4.8), encoded by orh:Ornrh_1764.
- 5-Amino-4-imidazolecarboxyamide + PRPP => AICAR + PPi + H+ in the cytosol. 1-(5'-Phosphoribosyl)-5-Amino-4-Imidazolecarboxamide:Pyrophosphate Phosphoribosyltransferase (EC 2.4.2.7), encoded by orh:Ornrh_1429 or syf:Synpcc7942_2454.
- SAICAR <=> Fumarate + AICAR in the cytosol. 6-N-(1,2-Dicarboxyethyl)Amp Amp-Lyase (EC 4.3.2.2), encoded by orh:Ornrh_1857.
- Adenylosuccinate <=> AMP + Fumarate in the cytosol. 6-N-(1,2-dicarboxyethyl)AMP AMP-lyase (EC 4.3.2.2), encoded by orh:Ornrh_1857.
- 10-Formyltetrahydrofolate + AICAR <=> FAICAR + Tetrahydrofolate in the cytosol. 10-Formyltetrahydrofolate:5'-phosphoribosyl-5-amino-4- (EC 2.1.2.3), encoded by orh:Ornrh_0681.
- 10-Formyltetrahydrofolate + GAR <=> H+ + Tetrahydrofolate + N-Formyl-GAR in the cytosol. Phosphoribosylglycinamide Formyltransferase (EC 2.1.2.2), encoded by orh:Ornrh_1742.
- H2O + ATP + L-Glutamine + N-Formyl-GAR => 5'-Phosphoribosylformylglycinamidine + ADP + Phosphate + L-Glutamate + H+ in the cytosol. Phosphoribosylformylglycinamidine Synthase (EC 6.3.5.3), encoded by orh:Ornrh_1616.
- ATP + 5'-Phosphoribosylformylglycinamidine <=> AIR + ADP + Phosphate + H+ in the cytosol. Phosphoribosylformylglycinamidine Cyclo-Ligase (EC 6.3.3.1), encoded by orh:Ornrh_0909.
- ATP + H2CO3 + AIR => 5-phosphoribosyl-5-carboxyaminoimidazole + ADP + Phosphate + 2 H+ in the cytosol. 5-Amino-1-(5-Phospho-D-Ribosyl)Imidazole:Carbon-Dioxide Ligase (Adp-Forming) (EC 6.3.4.18), encoded by orh:Ornrh_1881.
- FAICAR => H2O + IMP in the cytosol. IMP 1,2-hydrolase (decyclizing) (EC 2.1.2.3, 3.5.4.10), encoded by orh:Ornrh_0681.
- H2O + NAD + IMP <=> NADH + H+ + XMP in the cytosol. IMP dehydrogenase (EC 1.1.1.205), encoded by orh:Ornrh_1448 or ebv:F0358_08260 or halj:G9465_12470.
- XMP + H2O => Xanthosine + Phosphate in the cytosol. Xanthosine 5'-Phosphate Phosphohydrolase (EC 3.1.3.5), encoded by orh:Ornrh_1617 or balt:CFN77_04650 or ori:Q785_02475 or csh:Closa_3590 or vma:VAB18032_03575 or orh:Ornrh_1489.
- ATP + NH3 + XMP => PPi + AMP + 3 H+ + GMP in the cytosol. Gmp Synthetase (EC 6.3.4.1, 6.3.5.2), encoded by orh:Ornrh_1330.
- H2O + ATP + L-Glutamine + XMP => PPi + AMP + L-Glutamate + 3 H+ + GMP in the cytosol. GMP synthase (EC 6.3.5.2), encoded by orh:Ornrh_1330.
- GTP + L-Aspartate + IMP => Phosphate + GDP + 2 H+ + Adenylosuccinate in the cytosol. ADENYLOSUCCINATE-SYNTHASE-RXN (EC 6.3.4.4), encoded by orh:Ornrh_1855.
- H2O + ATP => ADP + Phosphate + H+ in the cytosol. 3.6.4.9-RXN (EC 3.6.1.15, 3.6.1.3, 3.6.1.5), encoded by cnr:EB819_10155 or ctet:BN906_00922 or grs:C7S20_02875 or ori:Q785_04560.
- ATP + GTP <=> AMP + 2 H+ + Guanosine 5'-triphosphate,3'-diphosphate in the cytosol. Gtp Diphosphokinase (EC 2.7.6.5), encoded by orh:Ornrh_0217.
- Guanosine 5'-triphosphate,3'-diphosphate + H2O => Guanosine 3',5'-bis(diphosphate) + Phosphate + H+ in the cytosol. Guanosine-5'-Triphosphate,3'-Diphosphate Pyrophosphatase (EC 3.6.1.11, 3.6.1.40), encoded by top:TOPB45_0837 or orh:Ornrh_0262.
- H2O + Guanosine 3',5'-bis(diphosphate) => PPi + GDP in the cytosol. Guanosine-3',5'-bis(diphosphate) 3'-pyrophosphohydrolase (EC 3.1.7.2), encoded by orh:Ornrh_0217.
- HYXN + PRPP => PPi + H+ + IMP in the cytosol. Hypoxanthine Phosphoribosyltransferase (EC 2.4.2.8), encoded by orh:Ornrh_0203.
- XAN + PRPP => PPi + H+ + XMP in the cytosol. Xmp:Pyrophosphate Phosphoribosyltransferase (EC 2.4.2.22, 2.4.2.8), encoded by orh:Ornrh_0203.
- ATP + AMP + H+ <=> 2 ADP in the cytosol. Adenylokinase (EC 2.7.4.3), encoded by orh:Ornrh_0204.
- ATP + APS => AppppA + Sulfate + H+ in the cytosol. APS:ATP adenylyltransferase (EC 2.7.7.53), encoded by cut:CUTER_06245.
- H2O + AppppA <=> ATP + AMP + H+ in the cytosol. P1,P4-Bis(5'-Adenosyl)-Tetraphosphate Adenylohydrolase (EC 3.6.1.17, 3.6.1.61), encoded by dmr:Deima_2556.
- ATP + ADP => Phosphate + H+ + AppppA in the cytosol. ADP:ATP adenylyltransferase (EC 2.7.7.53), encoded by cut:CUTER_06245.
- H2O + L-Glutamine + PRPP => 5-Phosphoribosylamine + PPi + L-Glutamate + H+ in the cytosol. Glutamine Ribosylpyrophosphate 5-Phosphate Amidotransferase (EC 2.4.2.14), encoded by orh:Ornrh_0907.
- ATP + Glycine + 5-Phosphoribosylamine => ADP + Phosphate + H+ + GAR in the cytosol. Phosphoribosylglycinamide Synthetase (EC 6.3.4.13), encoded by orh:Ornrh_0682.
- ATP + IDP <=> ADP + ITP in the cytosol. ATP:IDP phosphotransferase (EC 2.7.4.6), encoded by orh:Ornrh_2071.
- H2O + ITP => PPi + 2 H+ + IMP in the cytosol. Inosine 5'-triphosphate pyrophosphohydrolase (EC 3.6.1.-, 3.6.1.19, 3.6.1.8), encoded by fbe:FF125_06395 or wvi:Weevi_1587.
- =>. ATP:ADP phosphatransferase, encoded by orh:Ornrh_2071. Closed in the default model.
- ATP + GDP <=> ADP + GTP in the cytosol. Gdp Phosphotransferase (EC 2.7.4.6), encoded by orh:Ornrh_2071.
- dIDP + ATP <=> dITP + ADP in the cytosol. Atp:Didp Phosphotransferase (EC 2.7.4.6), encoded by orh:Ornrh_2071.
- H2O + dITP => dIMP + PPi + 2 H+ in the cytosol. 2'-Deoxyinosine-5'-triphosphate pyrophosphohydrolase (EC 3.6.1.-, 3.6.1.19), encoded by fbe:FF125_06395 or wvi:Weevi_1587.
- ADPribose + H2O => AMP + 2 H+ + ribose-5-phosphate in the cytosol. Adp-Ribose Pyrophosphatase (EC 3.6.1.-, 3.6.1.13, 3.6.1.21), encoded by ehl:EHLA_0239.
- ATP + L-Aspartate + 5'-Phosphoribosyl-4-carboxy-5-aminoimidazole => ADP + Phosphate + 2 H+ + SAICAR in the cytosol. Phosphoribosylaminoimidazole-Succinocarboxamide Synthetase (EC 6.3.2.6), encoded by orh:Ornrh_0908.
- deoxyribose-1-phosphate + Guanine => Phosphate + Deoxyguanosine in the cytosol. Deoxyguanosine:orthophosphate ribosyltransferase (EC 2.4.2.1, 2.4.2.4), encoded by orh:Ornrh_2290.
- HYXN + deoxyribose-1-phosphate => Deoxyinosine + Phosphate in the cytosol. Deoxyinosine:orthophosphate ribosyltransferase (EC 2.4.2.1, 2.4.2.4), encoded by orh:Ornrh_2290.
- XTP + H2O => PPi + 2 H+ + XMP in the cytosol. XTP pyrophosphohydrolase (EC 3.6.1.-, 3.6.1.19, 3.6.1.66), encoded by fbe:FF125_06395 or wvi:Weevi_1587.
- H2O + GTP => PPi + 2 H+ + GMP in the cytosol. GTP diphosphohydrolase (diphosphate-forming) (EC 3.6.1.19, 3.6.1.8), encoded by fbe:FF125_06395 or wvi:Weevi_1587.

Genes: orh:Ornrh_1617, balt:CFN77_04650, ori:Q785_02475, csh:Closa_3590, vma:VAB18032_03575, orh:Ornrh_1489, orh:Ornrh_1880, orh:Ornrh_1920, rpd:RPD_1153, hoe:IMCC20628_04704, orh:Ornrh_1889, aar:Acear_2132, fer:FNB15_04195, azc:AZC_0928, bsym:CIT39_26695, orh:Ornrh_1888, orh:Ornrh_1887, orh:Ornrh_1764, oxy:HCG48_24790, ter:Tery_3412, lep:Lepto7376_4199, orh:Ornrh_1448, ebv:F0358_08260, halj:G9465_12470, chrz:CO230_10590, orh:Ornrh_1270, top:TOPB45_0837, orh:Ornrh_0262, orh:Ornrh_1429, orh:Ornrh_0203, syf:Synpcc7942_2454, ncl:C5F47_07330, ccoh:SAMEA4530647_0482, orh:Ornrh_1742, orh:Ornrh_1924, cnr:EB819_10155, ctet:BN906_00922, grs:C7S20_02875, ori:Q785_04560, orh:Ornrh_0217, orh:Ornrh_0204, orh:Ornrh_1616, orh:Ornrh_0909, gap:GAPWK_2506, cut:CUTER_06245, orh:Ornrh_1881, orh:Ornrh_0907, orh:Ornrh_2071, orh:Ornrh_1330, ehl:EHLA_0239, orh:Ornrh_1857, orh:Ornrh_0908, orh:Ornrh_1855, orh:Ornrh_1387, orh:Ornrh_1389, orh:Ornrh_2290, dmr:Deima_2556, fbe:FF125_06395, wvi:Weevi_1587, orh:Ornrh_0682, orh:Ornrh_0681